One subsystem of EMBL GEMs Rhodococcus maanshanensis NBRC 100610, a genome-scale metabolic model of Rhodococcus maanshanensis NBRC 100610: 3 reactions and 5 genes.
The model file names no subsystems; reactions are grouped by the subsystem or pathway that their identifiers have in BiGG, VMH, KEGG or MetaCyc, so a group may be only a fragment of its pathway.

1. L-alanine dehydrogenase, EC 1.4.1.1
   L-Alanine + H2O + NAD+ -> H+ + NADH + Ammonium + Pyruvate  (cytosol)
   Genes: WP_072750873.1

2. Pyridoxal-5-phosphate synthase
   Glyceraldehyde 3-phosphate + L-Glutamine + Alpha-D-Ribose 5-phosphate -> L-Glutamate + H+ + 3 H2O + Phosphate + Pyridoxal 5'-phosphate  (cytosol)
   Genes: WP_027499604.1 and WP_072751419.1

3. Ornithine transacetylase, EC 2.3.1.35
   N2-Acetyl-L-ornithine + L-Glutamate <-> N-Acetyl-L-glutamate + Ornithine  (cytosol)
   Genes: WP_072752139.1 or WP_072753654.1

Subsystem: Amino Acid Metabolism